# Ligilactobacillus animalis LL1

Carbohydrate-active enzymes of this genome, by CAZy family (locus or protein name [GenBank protein]).
Taxonomy ID: 1605
Lineage: cellular organisms; Bacteria; Bacillati; Bacillota; Bacilli; Lactobacillales; Lactobacillaceae; Ligilactobacillus
Glycoside Hydrolases (GH) in 30 proteins; GlycosylTransferases (GT) in 31 proteins; Carbohydrate Esterases (CE) in 2 proteins; Carbohydrate-Binding Modules (CBM) in 10 proteins

GH1
  FAX13_07075 [QCQ04382.1]
  FAX13_10565 [QCQ05038.1]
  FAX13_09530 (LacG) [QCQ04842.1]
  FAX13_01615 [QCQ03386.1]
  FAX13_08160 [QCQ04579.1]
  FAX13_01250 [QCQ03329.1]
  FAX13_10655 [QCQ05056.1]
GH2
  FAX13_03125 [QCQ03629.1]
GH4
  FAX13_10400 [QCQ05008.1]
GH13
  FAX13_10000 [QCQ04932.1]
  FAX13_02650 (fragment) [QCQ03562.1]
GH16
  FAX13_05815 [QCQ04141.1]
  FAX13_05810 [QCQ04140.1]
GH25
  FAX13_05915 [QCQ05116.1]
  FAX13_00965 [QCQ03274.1]
GH25+CBM50+CBM50
  FAX13_05870 [QCQ04151.1]
GH32
  FAX13_10015 [QCQ04935.1]
  FAX13_09655 [QCQ04866.1]
GH35
  FAX13_01565 [QCQ03376.1]
GH36
  FAX13_03155 [QCQ03635.1]
GH65
  FAX13_10240 [QCQ04976.1]
GH68
  FAX13_00685 [QCQ05085.1]
GH73
  FAX13_07470 [QCQ04457.1]
GH73+CBM50+CBM50+CBM50+CBM50+CBM50+CBM50+CBM50
  FAX13_03000 [QCQ03605.1]
GH170
  FAX13_06275 [QCQ04226.1]
GH185
  FAX13_09545 [QCQ04845.1]
GT2
  FAX13_00885 [QCQ03259.1]
  FAX13_00770 [QCQ03237.1]
  FAX13_00330 [QCQ03162.1]
  FAX13_00765 [QCQ05087.1]
  FAX13_00850 [QCQ03253.1]
  FAX13_00720 [QCQ03228.1]
  FAX13_05540 [QCQ04090.1]
  FAX13_00840 [QCQ03251.1]
  FAX13_00715 [QCQ03227.1]
  FAX13_00780 [QCQ03239.1]
GT4
  FAX13_02430 [QCQ03535.1]
  FAX13_02435 [QCQ03536.1]
  FAX13_10725 (GtfA) [QCQ05070.1]
GT5
  FAX13_02640 (GlgA) [QCQ03560.1]
GT8
  FAX13_10720 (GtfB) [QCQ05069.1]
GT26
  FAX13_01925 [QCQ03437.1]
GT28
  FAX13_03895 (MurG) [QCQ03776.1]
GT32
  FAX13_05545 [QCQ04091.1]
GT35
  FAX13_02645 [QCQ03561.1]
GT51
  FAX13_06485 [QCQ04268.1]
  FAX13_05265 [QCQ04036.1]
GT111
  FAX13_00755 [QCQ03235.1]
  FAX13_00830 [QCQ03249.1]
GT113
  FAX13_00645 (fragment) [QCQ05084.1]
  FAX13_05550 [QCQ04092.1]
  FAX13_00775 [QCQ03238.1]
GT119
  FAX13_04035 [QCQ03801.1]
  FAX13_03535 [QCQ03706.1]
GT125
  FAX13_00750 [QCQ03234.1]
  FAX13_00735 [QCQ03231.1]
GTnc
  FAX13_00835 [QCQ03250.1]
CE9
  FAX13_01595 (NagA) [QCQ03382.1]
  FAX13_01905 (NagA) [QCQ03433.1]
CBM34+GH13
  FAX13_09995 [QCQ04931.1]
  FAX13_09985 [QCQ04929.1]
CBM40+GH33
  FAX13_05805 [QCQ04139.1]
CBM48+GH13
  FAX13_02625 (GlgB) [QCQ03558.1]
CBM50
  FAX13_02160 [QCQ03482.1]
  FAX13_02300 [QCQ03509.1]
  FAX13_02345 [QCQ03518.1]
CBM50+CBM50+CBM50
  FAX13_09980 [QCQ04928.1]